Organism: [Clostridium] scindens ATCC 35704. Proteins placed by automatic annotation (unreviewed entries).

Sub-pathway: S-adenosyl-L-methionine from L-methionine
Step 1 of 1: methionine adenosyltransferase (EC 2.5.1.6). Genes: metK (HDCHBGLK_00900, B0NBL6)
  L-methionine + ATP + H2O = S-adenosyl-L-methionine + phosphate + diphosphate [RHEA:21080]

Pathway: S-adenosyl-L-methionine biosynthesis (amino-acid biosynthesis) in [Clostridium] scindens ATCC 35704.
